Lipid metabolism > glycerolipid biosynthesis > phosphatidylethanolamine > extramitochondrial phosphatidylserine decarboxylation pathway
Acer truncatum, MapMan bin assignment (PLAZA 5.0)

Identifier: 5.2.4.2
Parent bin: Lipid metabolism > glycerolipid biosynthesis > phosphatidylethanolamine
Child terms with annotated genes: Lipid metabolism > glycerolipid biosynthesis > phosphatidylethanolamine > extramitochondrial phosphatidylserine decarboxylation pathway > phosphatidylserine decarboxylase (1)

Lipid metabolism > glycerolipid biosynthesis > phosphatidylethanolamine > extramitochondrial phosphatidylserine decarboxylation pathway > phosphatidylserine decarboxylase (1):
Atru.chr6.881
